Organism: Rattus norvegicus (translated from human by orthology)
Evidence: text mining, prediction, high-throughput screens or automatic expansion of pathway diagrams; not curated as such by hand

Text-mined or predicted regulation:
Esr1 regulates transcription of [this gene product] [HTRIdb, PAZAR, DoRothEA confidence D; PMID 18414489]
Transcription factors without a cited paper, each regulates transcription of [this gene product]: A0A8I5ZMQ8, E2f4, Ets1, Fos, Foxa1 [PAZAR, DoRothEA confidence D]; A6JL60 [ENCODE-proximal]

Target: A6IAU0
Identifier: A6IAU0